Thiamine metabolism - Actinomadura welshii
KEGG pathway aws00730
Organism: Actinomadura welshii (Prokaryotes > Bacteria > Actinomycetota > Actinomadura)
The steps and any description are KEGG's general ones. This genome's genes are matched to them by orthology.
Class: Metabolism > Metabolism of cofactors and vitamins

Thiamine biosynthesis, prokaryotes, AIR (+ DXP/glycine) => TMP/TPP (module M00895, partly present)
(1) Sulfur-carrier protein => Adenylyl-[sulfur-carrier protein]. Reaction R07459. No gene is listed for this step.
(2) Adenylyl-[sulfur-carrier protein] => Thiocarboxy-[sulfur-carrier protein]. [Enzyme]-S-sulfanylcysteine + Adenylyl-[sulfur-carrier protein] + Reduced acceptor <=> AMP + Thiocarboxy-[sulfur-carrier protein] + [Enzyme]-cysteine + Acceptor (R07461, EC 2.8.1.4). Catalysed by tRNA uracil 4-sulfurtransferase: thiI (ACN3XK_39200), thiI (ACN3XK_40955).
(3) New starting compound: Glycine => Iminoglycine. Glycine + Oxygen <=> Iminoglycine + Hydrogen peroxide (R07463, EC 1.4.3.19). Catalysed by glycine oxidase: thiO (ACN3XK_39125), thiO (ACN3XK_40895).
(4) 1-Deoxy-D-xylulose 5-phosphate + Iminoglycine + Thiocarboxy-[sulfur-carrier protein] => 2-[(2R,5Z)-2-Carboxy-4-methylthiazol-5(2H)-ylidene]ethyl phosphate. 1-Deoxy-D-xylulose 5-phosphate + Iminoglycine + Thiocarboxy-[sulfur-carrier protein] <=> 2-[(2R,5Z)-2-Carboxy-4-methylthiazol-5(2H)-ylidene]ethyl phosphate + Sulfur-carrier protein + 2 H2O (R10247, EC 2.8.1.10). Catalysed by thiazole synthase: ACN3XK_39135, ACN3XK_40905.
(5) 2-[(2R,5Z)-2-Carboxy-4-methylthiazol-5(2H)-ylidene]ethyl phosphate => 2-(2-Carboxy-4-methylthiazol-5-yl)ethyl phosphate. Reaction R09977. No gene is listed for this step.
(6) New starting compound: Aminoimidazole ribotide => 4-Amino-2-methyl-5-(phosphooxymethyl)pyrimidine. Aminoimidazole ribotide + S-Adenosyl-L-methionine <=> 4-Amino-2-methyl-5-(phosphooxymethyl)pyrimidine + 5'-Deoxyadenosine + L-Methionine + Formate + CO (R03472, EC 4.1.99.17). Catalysed by phosphomethylpyrimidine synthase: thiC (ACN3XK_29150), thiC (ACN3XK_30115).
(7) 4-Amino-2-methyl-5-(phosphooxymethyl)pyrimidine => 4-Amino-5-hydroxymethyl-2-methylpyrimidine diphosphate. ATP + 4-Amino-2-methyl-5-(phosphooxymethyl)pyrimidine <=> ADP + 4-Amino-5-hydroxymethyl-2-methylpyrimidine diphosphate (R04509, EC 2.7.4.7). Catalysed by hydroxymethylpyrimidine/phosphomethylpyrimidine kinase: thiD (ACN3XK_44705), thiD (ACN3XK_45595).
(8) 4-Amino-5-hydroxymethyl-2-methylpyrimidine diphosphate + 2-(2-Carboxy-4-methylthiazol-5-yl)ethyl phosphate => Thiamin monophosphate. 4-Amino-5-hydroxymethyl-2-methylpyrimidine diphosphate + 2-(2-Carboxy-4-methylthiazol-5-yl)ethyl phosphate <=> Thiamin monophosphate + Diphosphate + CO2 (R10712, EC 2.5.1.3). Catalysed by thiamine-phosphate pyrophosphorylase: thiE (ACN3XK_39110), thiE (ACN3XK_40880).
(9) Thiamin monophosphate => Thiamin diphosphate. ATP + Thiamin monophosphate <=> ADP + Thiamin diphosphate (R00617, EC 2.7.4.16). Catalysed by thiamine-monophosphate kinase: ACN3XK_44715, ACN3XK_45605.

Thiamine salvage pathway, HMP/HET => TMP (module M00899, partly present)
(1) 5-(2-Hydroxyethyl)-4-methylthiazole => 4-Methyl-5-(2-phosphooxyethyl)thiazole. Reaction R04448. No gene is listed for this step.
(2) New starting compound: 4-Amino-5-hydroxymethyl-2-methylpyrimidine => 4-Amino-2-methyl-5-(phosphooxymethyl)pyrimidine. ATP + 4-Amino-5-hydroxymethyl-2-methylpyrimidine <=> ADP + 4-Amino-2-methyl-5-(phosphooxymethyl)pyrimidine (R03471, EC 2.7.1.49). Catalysed by hydroxymethylpyrimidine/phosphomethylpyrimidine kinase: thiD.
(3) 4-Amino-2-methyl-5-(phosphooxymethyl)pyrimidine => 4-Amino-5-hydroxymethyl-2-methylpyrimidine diphosphate. Reaction R04509 (thiD), as in step 7 of module M00895.
(4) 4-Amino-5-hydroxymethyl-2-methylpyrimidine diphosphate + 4-Methyl-5-(2-phosphooxyethyl)thiazole => Thiamin monophosphate. 4-Amino-5-hydroxymethyl-2-methylpyrimidine diphosphate + 4-Methyl-5-(2-phosphooxyethyl)thiazole <=> Diphosphate + Thiamin monophosphate (R03223, EC 2.5.1.3). Catalysed by thiamine-phosphate pyrophosphorylase: thiE.

Further reactions
Thiamin monophosphate => Thiamine. Thiamin monophosphate + H2O <=> Thiamine + Orthophosphate (R02135, EC 3.1.3.100). Catalysed by ribosome biogenesis GTPase / thiamine phosphate phosphatase: rsgA (ACN3XK_31340), rsgA (ACN3XK_31465), rsgA (ACN3XK_48125), rsgA (ACN3XK_48720).
Thiamin diphosphate => Thiamin monophosphate. Thiamin diphosphate + H2O <=> Thiamin monophosphate + Orthophosphate (R00615, EC 3.6.1.-). Catalysed by ribosome biogenesis GTPase / thiamine phosphate phosphatase: rsgA.
Thiamin diphosphate => Thiamin triphosphate. Thiamin diphosphate + ADP <=> Thiamin triphosphate + AMP (R11319, EC 2.7.4.3). Catalysed by adenylate kinase: ACN3XK_29780, ACN3XK_57405, ACN3XK_57950.
D-Glyceraldehyde 3-phosphate + Pyruvate => 1-Deoxy-D-xylulose 5-phosphate. Pyruvate + D-Glyceraldehyde 3-phosphate <=> 1-Deoxy-D-xylulose 5-phosphate + CO2 (R05636, EC 2.2.1.7). Catalysed by 1-deoxy-D-xylulose-5-phosphate synthase: dxs (ACN3XK_20220), dxs (ACN3XK_22485), ACN3XK_26300, ACN3XK_26325.
[Enzyme]-cysteine + L-Cysteine => [Enzyme]-S-sulfanylcysteine. [Enzyme]-cysteine + L-Cysteine <=> [Enzyme]-S-sulfanylcysteine + L-Alanine (R07460, EC 2.8.1.7). Catalysed by cysteine desulfurase: ACN3XK_39395, ACN3XK_41155, ACN3XK_45170, ACN3XK_46135, ACN3XK_74280.
